A KEGG organism pathway
Organism: Acinetobacter venetianus (Prokaryotes > Bacteria > other Gammaproteobacteria > Acinetobacter)
Projected from a reference pathway through KEGG orthologs, so not all of it need apply to this organism.

Reaction sequence 1
(1) Oxaloacetate => Phosphoenolpyruvate. GTP + Oxaloacetate <=> GDP + Phosphoenolpyruvate + CO2 (R00431, EC 4.1.1.32). Catalysed by phosphoenolpyruvate carboxykinase (GTP): HWI77_04455. Alternatively: ITP + Oxaloacetate <=> IDP + Phosphoenolpyruvate + CO2 (R00726, EC 4.1.1.32). Catalysed by phosphoenolpyruvate carboxykinase (GTP): HWI77_04455.
(2) Phosphoenolpyruvate <=> 2-Phospho-D-glycerate. 2-Phospho-D-glycerate <=> Phosphoenolpyruvate + H2O (R00658, EC 4.2.1.11). Catalysed by enolase 1/2/3: eno (HWI77_08480).
(3) 2-Phospho-D-glycerate <=> 3-Phospho-D-glycerate (R01518, EC 5.4.2.12). Catalysed by 2,3-bisphosphoglycerate-independent phosphoglycerate mutase: HWI77_15765.
(4) 3-Phospho-D-glycerate <=> 3-Phospho-D-glyceroyl phosphate. ATP + 3-Phospho-D-glycerate <=> ADP + 3-Phospho-D-glyceroyl phosphate (R01512, EC 2.7.2.3). Catalysed by phosphoglycerate kinase: HWI77_06520.
(5) 3-Phospho-D-glyceroyl phosphate <=> D-Glyceraldehyde 3-phosphate. D-Glyceraldehyde 3-phosphate + Orthophosphate + NAD+ <=> 3-Phospho-D-glyceroyl phosphate + NADH + H+ (R01061, EC 1.2.1.12). Catalysed by glyceraldehyde 3-phosphate dehydrogenase (phosphorylating): HWI77_11775, HWI77_06000.
(6) D-Glyceraldehyde 3-phosphate <=> Glycerone phosphate (R01015, EC 5.3.1.1). Catalysed by triosephosphate isomerase (TIM): HWI77_15285.
(7) Glycerone phosphate + D-Glyceraldehyde 3-phosphate <=> D-Fructose 1,6-bisphosphate. D-Fructose 1,6-bisphosphate <=> Glycerone phosphate + D-Glyceraldehyde 3-phosphate (R01068, EC 4.1.2.13). Catalysed by fructose-bisphosphate aldolase, class II: HWI77_08985.
(8) D-Fructose 1,6-bisphosphate => D-Fructose 6-phosphate. D-Fructose 1,6-bisphosphate + H2O <=> D-Fructose 6-phosphate + Orthophosphate (R00762, EC 3.1.3.11). Catalysed by fructose-1,6-bisphosphatase I: HWI77_05195.

Reaction sequence 2
(1) Pyruvate + Thiamin diphosphate => 2-(alpha-Hydroxyethyl)thiamine diphosphate. Pyruvate + Thiamin diphosphate <=> 2-(alpha-Hydroxyethyl)thiamine diphosphate + CO2 (R00014, EC 1.2.4.1). Catalysed by pyruvate dehydrogenase E1 component: aceE (HWI77_00690).
(2) 2-(alpha-Hydroxyethyl)thiamine diphosphate + Enzyme N6-(lipoyl)lysine <=> [Dihydrolipoyllysine-residue acetyltransferase] S-acetyldihydrolipoyllysine + Thiamin diphosphate (R03270, EC 1.2.4.1). Catalysed by pyruvate dehydrogenase E1 component: aceE.
(3) [Dihydrolipoyllysine-residue acetyltransferase] S-acetyldihydrolipoyllysine <=> Acetyl-CoA + Enzyme N6-(dihydrolipoyl)lysine. Acetyl-CoA + Enzyme N6-(dihydrolipoyl)lysine <=> CoA + [Dihydrolipoyllysine-residue acetyltransferase] S-acetyldihydrolipoyllysine (R02569, EC 2.3.1.12). Catalysed by pyruvate dehydrogenase E2 component (dihydrolipoyllysine-residue acetyltransferase): HWI77_10695, HWI77_00695.
* Alternative to steps 1-3: Pyruvate => Acetyl-CoA. Pyruvate + CoA + NAD+ <=> Acetyl-CoA + CO2 + NADH + H+ (R00209, EC 1.2.1.104). Catalysed by pyruvate dehydrogenase E1 component: aceE; dihydrolipoyl dehydrogenase: lpdA (HWI77_10690), lpdA (HWI77_04020); pyruvate dehydrogenase E2 component (dihydrolipoyllysine-residue acetyltransferase): HWI77_10695, HWI77_00695.
(4) Enzyme N6-(dihydrolipoyl)lysine <=> Enzyme N6-(lipoyl)lysine. Enzyme N6-(dihydrolipoyl)lysine + NAD+ <=> Enzyme N6-(lipoyl)lysine + NADH + H+ (R07618, EC 1.8.1.4). Catalysed by dihydrolipoyl dehydrogenase: lpdA.

Further reactions
* alpha-D-Glucose 6-phosphate <=> D-Fructose 6-phosphate (R13199, EC 5.3.1.9). Catalysed by glucose-6-phosphate isomerase: pgi (HWI77_16510).
* alpha-D-Glucose 6-phosphate <=> beta-D-Glucose 6-phosphate (R02739, EC 5.3.1.9). Catalysed by glucose-6-phosphate isomerase: pgi.
* alpha-D-Glucose 6-phosphate <=> beta-D-Fructose 6-phosphate (R02740, EC 5.3.1.9). Catalysed by glucose-6-phosphate isomerase: pgi.
* Pyruvate <=> Phosphoenolpyruvate. ATP + Pyruvate + H2O <=> AMP + Phosphoenolpyruvate + Orthophosphate (R00199, EC 2.7.9.2). Catalysed by pyruvate, water dikinase: ppsA (HWI77_06125).
* Acetate => Acetyl-CoA. ATP + Acetate + CoA <=> AMP + Diphosphate + Acetyl-CoA (R00235, EC 6.2.1.1). Catalysed by acetyl-CoA synthetase: acs (HWI77_00790).
* Acetaldehyde <=> Acetate. Acetaldehyde + NAD+ + H2O <=> Acetate + NADH + H+ (R00710, EC 1.2.1.3). Catalysed by aldehyde dehydrogenase (NAD+): HWI77_11250.
* Acetaldehyde <=> Acetate. Acetaldehyde + NADP+ + H2O <=> Acetate + NADPH + H+ (R00711, EC 1.2.1.-). Catalysed by aldehyde dehydrogenase: HWI77_08345.
* Ethanol <=> Acetaldehyde. Ethanol + NADP+ <=> Acetaldehyde + NADPH + H+ (R00746, EC 1.1.1.2). Catalysed by alcohol/geraniol dehydrogenase (NADP+): HWI77_17310, HWI77_00240; alcohol dehydrogenase (NADP+): HWI77_17580.
* Ethanol <=> Acetaldehyde. Ethanol + NAD+ <=> Acetaldehyde + NADH + H+ (R00754, EC 1.1.1.1). Catalysed by alcohol dehydrogenase: HWI77_07310, HWI77_03905; S-(hydroxymethyl)glutathione dehydrogenase / alcohol dehydrogenase: HWI77_08405; alcohol dehydrogenase: HWI77_08335.
* D-Glucose 1-phosphate <=> alpha-D-Glucose 6-phosphate (R00959, EC 5.4.2.2). Catalysed by phosphomannomutase / phosphoglucomutase: HWI77_12625.

Compounds on the reference map, across all species
Pyruvate; Acetyl-CoA; D-Glucose; Acetate; Oxaloacetate; Thiamin diphosphate; Phosphoenolpyruvate; Acetaldehyde; D-Fructose 6-phosphate; D-Glucose 1-phosphate; Glycerone phosphate; D-Glyceraldehyde 3-phosphate; (S)-Lactate; 3-Phospho-D-glycerate; beta-D-Glucose; 3-Phospho-D-glyceroyl phosphate; alpha-D-Glucose; D-Fructose 1,6-bisphosphate; Ethanol; 2-Phospho-D-glycerate; alpha-D-Glucose 6-phosphate; 2,3-Bisphospho-D-glycerate; beta-D-Glucose 6-phosphate; Salicin; 2-(alpha-Hydroxyethyl)thiamine diphosphate; Arbutin; Arbutin 6-phosphate; Salicin 6-phosphate; Enzyme N6-(lipoyl)lysine; Enzyme N6-(dihydrolipoyl)lysine; [Dihydrolipoyllysine-residue acetyltransferase] S-acetyldihydrolipoyllysine

This pathway is Glycolysis / Gluconeogenesis - Acinetobacter venetianus.
KEGG pathway avz00010
Class: Metabolism > Carbohydrate metabolism

Glycolysis is the process of converting glucose into pyruvate and generating small amounts of ATP (energy) and NADH (reducing power). It is a central pathway that produces important precursor metabolites: six-carbon compounds of glucose-6P and fructose-6P and three-carbon compounds of glycerone-P, glyceraldehyde-3P, glycerate-3P, phosphoenolpyruvate, and pyruvate. Acetyl-CoA, another important precursor metabolite, is produced by oxidative decarboxylation of pyruvate. When the enzyme genes of this pathway are examined in completely sequenced genomes, the reaction steps of three-carbon compounds from glycerone-P to pyruvate form a conserved core module, which is found in almost all organisms and which sometimes contains operon structures in bacterial genomes. Gluconeogenesis is a synthesis pathway of glucose from noncarbohydrate precursors. It is essentially a reversal of glycolysis with minor variations of alternative paths.

Modules complete in this genome
* Gluconeogenesis, oxaloacetate => fructose-6P (M00003)
* Pyruvate oxidation, pyruvate => acetyl-CoA (M00307)

Related pathways
* Citrate cycle (TCA cycle); Pentose phosphate pathway; Starch and sucrose metabolism; Pyruvate metabolism; Propanoate metabolism; Carbon fixation by Calvin cycle
